Intra-Golgi and retrograde Golgi-to-ER traffic

Organism: Plasmodium falciparum
Source: Reactome R-PFA-6811442

Inferred computationally, by protein orthology, from the curated human pathway; names of forms and residue numbers follow that pathway's proteins.

References, PMID: 21421921, 25233431, 19575639, 16157178, 22013193, 11756463, 12121415, 24068461, 25343031, 23839779, 21436057

Parent pathway: Membrane Trafficking
Contains the pathways:
- Golgi-to-ER retrograde transport
- Retrograde transport at the Trans-Golgi-Network
- Intra-Golgi traffic

Members (sub-pathways included) (28): ARF1, ERD2, PF3D7_0303000, PF3D7_0314100.1, PF3D7_0415400, PF3D7_0422100, PF3D7_0509000, PF3D7_0513800, PF3D7_0606700, PF3D7_0621350, PF3D7_0804900, PF3D7_0808400, PF3D7_0905900, PF3D7_0907200, PF3D7_1034700, PF3D7_1134800, PF3D7_1145100, PF3D7_1210100, PF3D7_1243000, PF3D7_1314500, PF3D7_1316200, PF3D7_1324700, PF3D7_1332000, PF3D7_1429800, PF3D7_1442900, PF3D7_1451000, PF3D7_1469100, Q8I4Y5